Carbohydrate-active enzymes of one genome, by CAZy family (locus or protein name [GenBank protein]).
Glycoside Hydrolases (GH) in 96 proteins; GlycosylTransferases (GT) in 52 proteins; Polysaccharide Lyases (PL) in 7 proteins; Carbohydrate Esterases (CE) in 8 proteins; Carbohydrate-Binding Modules (CBM) in 16 proteins

GH1 (1): ABFU06_18450 [XKZ06760.1]
GH2 (4): ABFU06_05040 [XKZ08168.1]; ABFU06_14300 (GalA) [XKZ06019.1]; ABFU06_20710 (GalB) [XKZ07151.1]; ABFU06_06210 [XKZ08381.1]
GH3 (7): ABFU06_20650 [XKZ07141.1]; ABFU06_11905 [XKZ05588.1]; ABFU06_15200 [XKZ06177.1]; ABFU06_06205 [XKZ08380.1]; ABFU06_19095 [XKZ06876.1]; ABFU06_14165 (NagZ) [XKZ05993.1]; ABFU06_13535 [XKZ09286.1]
GH5 (4): ABFU06_00145 [XKZ07283.1]; ABFU06_00140 [XKZ07282.1]; ABFU06_00150 [XKZ07284.1]; ABFU06_11890 [XKZ05585.1]
GH5+CBM2 (1): ABFU06_03335 [XKZ07860.1]
GH5+CBM63 (1): ABFU06_03255 [XKZ07846.1]
GH6 (1): ABFU06_05050 [XKZ08170.1]
GH8 (1): ABFU06_17350 (BcsZ) [XKZ06558.1]
GH9 (1): ABFU06_08830 [XKZ08843.1]
GH10 (2): ABFU06_20720 [XKZ09361.1]; ABFU06_20705 [XKZ07150.1]
GH12 (2): ABFU06_04035 [XKZ07988.1]; ABFU06_04030 [XKZ07987.1]
GH13 (7): ABFU06_00725 (TreS) [XKZ07391.1]; ABFU06_08405 [XKZ08770.1]; ABFU06_00720 [XKZ07390.1]; ABFU06_02165 (TreY) [XKZ07653.1]; ABFU06_08375 [XKZ08765.1]; ABFU06_04135 [XKZ09174.1]; ABFU06_17005 [XKZ09314.1]
GH15 (3): ABFU06_15255 [XKZ06188.1]; ABFU06_20030 [XKZ07036.1]; ABFU06_05545 [XKZ08260.1]
GH16 (1): ABFU06_14650 [XKZ06078.1]
GH18 (1): ABFU06_06220 [XKZ08383.1]
GH19 (1): ABFU06_08365 [XKZ08764.1]
GH20 (1): ABFU06_06215 [XKZ08382.1]
GH23 (2): ABFU06_09170 [XKZ08902.1]; ABFU06_03895 [XKZ07964.1]
GH23+CBM50 (2): ABFU06_15790 [XKZ06283.1]; ABFU06_07890 [XKZ08682.1]
GH28 (2): ABFU06_03635 [XKZ07913.1]; ABFU06_09465 [XKZ08957.1]
GH29 (2): ABFU06_06225 [XKZ08384.1]; ABFU06_14305 [XKZ06020.1]
GH30 (2): ABFU06_16430 [XKZ06393.1]; ABFU06_15260 [XKZ06189.1]
GH31 (1): ABFU06_12000 [XKZ05606.1]
GH33 (1): ABFU06_06175 [XKZ08375.1]
GH35 (3): ABFU06_08720 [XKZ08824.1]; ABFU06_06190 (GalC) [XKZ08378.1]; ABFU06_12005 (GalD) [XKZ09269.1]
GH37 (1): ABFU06_03280 (TreA) [XKZ07850.1]
GH39 (1): ABFU06_19920 [XKZ07017.1]
GH43 (1): ABFU06_20740 [XKZ07155.1]
GH43+CBM91 (4): ABFU06_00800 [XKZ07404.1]; ABFU06_14705 [XKZ06089.1]; ABFU06_20645 [XKZ09359.1]; ABFU06_20435 [XKZ07105.1]
GH51 (1): ABFU06_14635 [XKZ06075.1]
GH53 (2): ABFU06_14295 [XKZ06018.1]; ABFU06_02950 [XKZ07792.1]
GH67 (1): ABFU06_20630 [XKZ07138.1]
GH73 (1): ABFU06_11025 [XKZ05430.1]
GH74 (1): ABFU06_12015 [XKZ05608.1]
GH77 (1): ABFU06_02160 [XKZ07652.1]
GH84 (1): ABFU06_10590 [XKZ05355.1]
GH92 (4): ABFU06_06195 [XKZ08379.1]; ABFU06_04225 [XKZ09175.1]; ABFU06_21235 [XKZ07238.1]; ABFU06_15240 [XKZ06185.1]
GH94 (1): ABFU06_20505 [XKZ09355.1]
GH95 (1): ABFU06_11995 [XKZ05605.1]
GH97 (2): ABFU06_05035 [XKZ08167.1]; ABFU06_08390 [XKZ08767.1]
GH103 (2): ABFU06_03640 (MltB) [XKZ07914.1]; ABFU06_20930 [XKZ07185.1]
GH113 (1): ABFU06_17385 [XKZ06564.1]
GH125 (1): ABFU06_06200 [XKZ09195.1]
GH144 (1): ABFU06_09805 [XKZ09018.1]
GH146 (1): ABFU06_08760 [XKZ08832.1]
GH158 (1): ABFU06_17045 [XKZ06503.1]
GH186 (1): ABFU06_20865 [XKZ07178.1]
GHnc (4): ABFU06_17915 [XKZ06659.1]; ABFU06_02375 [XKZ07690.1]; ABFU06_08290 [XKZ09218.1]; ABFU06_14350 [XKZ09293.1]
GT1 (2): ABFU06_19360 [XKZ06920.1]; ABFU06_08555 [XKZ08796.1]
GT2 (12): ABFU06_17360 (BcsA) [XKZ06560.1]; ABFU06_20060 [XKZ07042.1]; ABFU06_19300 [XKZ06910.1]; ABFU06_17395 [XKZ06565.1]; ABFU06_08545 [XKZ08794.1]; ABFU06_15655 [XKZ06259.1]; ABFU06_18730 [XKZ06806.1]; ABFU06_12410 [XKZ05679.1]; ABFU06_06355 [XKZ08407.1]; ABFU06_17725 [XKZ06624.1]; ABFU06_18300 [XKZ06731.1]; ABFU06_17405 [XKZ06567.1]
GT2+GT2 (1): ABFU06_11140 [XKZ05453.1]
GT2+GTnc (1): ABFU06_06070 [XKZ08356.1]
GT4 (8): ABFU06_12380 [XKZ09272.1]; ABFU06_15910 [XKZ06297.1]; ABFU06_12375 [XKZ05673.1]; ABFU06_18440 [XKZ06758.1]; ABFU06_08490 [XKZ08784.1]; ABFU06_17765 [XKZ06631.1]; ABFU06_04235 [XKZ08021.1]; ABFU06_17785 [XKZ06634.1]
GT5 (1): ABFU06_02145 (GlgA) [XKZ07649.1]
GT9 (1): ABFU06_15750 [XKZ06276.1]
GT19 (1): ABFU06_13750 (LpxB) [XKZ05919.1]
GT20 (2): ABFU06_05540 (OtsA) [XKZ08259.1]; ABFU06_05805 (GgpS) [XKZ08308.1]
GT25 (1): ABFU06_01060 [XKZ07454.1]
GT26 (1): ABFU06_08515 [XKZ08789.1]
GT28 (1): ABFU06_17125 (MurG) [XKZ09316.1]
GT30 (1): ABFU06_04250 (WaaA) [XKZ08024.1]
GT32 (2): ABFU06_08855 [XKZ08847.1]; ABFU06_00700 [XKZ07386.1]
GT41 (1): ABFU06_16385 [XKZ06384.1]
GT51 (4): ABFU06_06350 (MtgA) [XKZ08406.1]; ABFU06_06075 (MrcB) [XKZ08357.1]; ABFU06_04710 [XKZ08104.1]; ABFU06_15410 (PbpC) [XKZ06218.1]
GT70 (1): ABFU06_08505 [XKZ08787.1]
GT84+GH189+GH94 (1): ABFU06_10440 [XKZ09126.1]
GT94 (1): ABFU06_08495 [XKZ08785.1]
GT119 (2): ABFU06_17130 (FtsW) [XKZ06518.1]; ABFU06_03595 (RodA) [XKZ07908.1]
GT121 (1): ABFU06_18735 [XKZ06807.1]
GTnc (5): ABFU06_12575 [XKZ05708.1]; ABFU06_17430 [XKZ06572.1]; ABFU06_03965 [XKZ07977.1]; ABFU06_03175 [XKZ07833.1]; ABFU06_17760 [XKZ09323.1]
PL1 (5): ABFU06_17580 [XKZ06597.1]; ABFU06_17575 (fragment) [XKZ06596.1]; ABFU06_06615 [XKZ08450.1]; ABFU06_09470 (fragment) [XKZ09237.1]; ABFU06_17585 [XKZ06598.1]
PL3 (1): ABFU06_14460 [XKZ06045.1]
PL10 (1): ABFU06_00615 (PelA) [XKZ07370.1]
CE4 (1): ABFU06_01525 (PuuE) [XKZ07540.1]
CE8 (1): ABFU06_00610 [XKZ07369.1]
CE9 (1): ABFU06_03875 (NagA) [XKZ07960.1]
CE11 (1): ABFU06_17095 (LpxC) [XKZ06512.1]
CE12 (2): ABFU06_00765 [XKZ07397.1]; ABFU06_00825 [XKZ07409.1]
CE20 (2): ABFU06_12010 [XKZ05607.1]; ABFU06_20635 [XKZ07139.1]
CBM48+GH13 (5): ABFU06_02150 [XKZ07650.1]; ABFU06_02175 (GlgX) [XKZ07655.1]; ABFU06_05400 (GlgX) [XKZ08236.1]; ABFU06_00730 (GlgB) [XKZ07392.1]; ABFU06_02155 (TreZ) [XKZ07651.1]
CBM50 (3): ABFU06_18760 [XKZ06812.1]; ABFU06_12225 [XKZ05645.1]; ABFU06_18940 [XKZ06847.1]

This is Xanthomonas campestris pv. raphani Xcc-R1.